# Phytohormone action > abscisic acid > perception and signalling > receptor activities > cytoplasm-localized receptor complex > regulatory phosphatase component

Organism: Erigeron canadensis
Source: MapMan bin assignment (PLAZA 5.0)

Genes assigned to this bin (5):
- ECA232G2442
- ECA234G0172
- ECA234G1802
- ECA240G0194
- ECA247G3721

Identifier: 11.1.2.1.1.2
Parent bin: Phytohormone action > abscisic acid > perception and signalling > receptor activities > cytoplasm-localized receptor complex
